DNA replication in Legionella santicrucis

Class: Genetic information processing. Proteins placed by automatic annotation (unreviewed entries).

Member: ribonucleoside-diphosphate reductase (EC 1.17.4.1). Genes: Lsan_3269 (A0A0W0YFS0), rir1 (Lsan_3270, A0A0W0YGL7)
  a 2'-deoxyribonucleoside 5'-diphosphate + [thioredoxin]-disulfide + H2O = a ribonucleoside 5'-diphosphate + [thioredoxin]-dithiol [RHEA:23252]
